A KEGG organism pathway
Organism: Aeoliella mucimassa (Prokaryotes > Bacteria > Planctomycetota > Aeoliella)
Genes are placed on KEGG's reference pathway by orthology. The organism may not use every step.
Only part of this genome's gene assignments is listed here.

## Reaction sequence 1 (genes listed for only part of it)
Step 1: Propanoyl-CoA => (S)-Methylmalonyl-CoA. ATP + Propanoyl-CoA + HCO3- <=> ADP + Orthophosphate + (S)-Methylmalonyl-CoA (R01859, EC 6.4.1.3). Catalysed by propionyl-CoA carboxylase alpha subunit: accA1 (Pan181_30370); propionyl-CoA carboxylase beta subunit: accD5 (Pan181_30360).
Step 2: (S)-Methylmalonyl-CoA <=> (R)-Methylmalonyl-CoA. Reaction R02765.
Step 3: (R)-Methylmalonyl-CoA <=> Succinyl-CoA (R00833, EC 5.4.99.2). Catalysed by methylmalonyl-CoA mutase: mutB (Pan181_30470), mutA (Pan181_30480).

## Further reactions
  L-Leucine <=> 4-Methyl-2-oxopentanoate. L-Leucine + 2-Oxoglutarate <=> 4-Methyl-2-oxopentanoate + L-Glutamate (R01090, EC 2.6.1.42). Catalysed by branched-chain amino acid aminotransferase: ilvE_1 (Pan181_18390), ilvE_2 (Pan181_39490).
  Enzyme N6-(dihydrolipoyl)lysine => Enzyme N6-(lipoyl)lysine. Enzyme N6-(dihydrolipoyl)lysine + NAD+ <=> Enzyme N6-(lipoyl)lysine + NADH + H+ (R07618, EC 1.8.1.4). Catalysed by dihydrolipoyl dehydrogenase: lpdA (Pan181_06810), lpd3 (Pan181_11730).
  3-Methylglutaconyl-CoA <=> (S)-3-Hydroxy-3-methylglutaryl-CoA. (S)-3-Hydroxy-3-methylglutaryl-CoA <=> 3-Methylglutaconyl-CoA + H2O (R02085, EC 4.2.1.18). Catalysed by methylglutaconyl-CoA hydratase: echA8 (Pan181_40270).
  L-Leucine <=> 4-Methyl-2-oxopentanoate. L-Leucine + H2O + NAD+ <=> 4-Methyl-2-oxopentanoate + Ammonia + NADH + H+ (R01088, EC 1.4.1.9). Catalysed by leucine dehydrogenase: ldh_1 (Pan181_29100).
  2-Methylbut-2-enoyl-CoA => (2S,3S)-3-Hydroxy-2-methylbutanoyl-CoA. (2S,3S)-3-Hydroxy-2-methylbutanoyl-CoA <=> 2-Methylbut-2-enoyl-CoA + H2O (R04204, EC 4.2.1.17). Catalysed by 3-hydroxyacyl-CoA dehydrogenase / enoyl-CoA hydratase / 3-hydroxybutyryl-CoA epimerase / enoyl-CoA isomerase: fadB (Pan181_50110).
  (2S,3S)-3-Hydroxy-2-methylbutanoyl-CoA <=> 2-Methylacetoacetyl-CoA. (2S,3S)-3-Hydroxy-2-methylbutanoyl-CoA + NAD+ <=> 2-Methylacetoacetyl-CoA + NADH + H+ (R04203, EC 1.1.1.35). Catalysed by 3-hydroxyacyl-CoA dehydrogenase / enoyl-CoA hydratase / 3-hydroxybutyryl-CoA epimerase / enoyl-CoA isomerase: fadB.
  2-Methylacetoacetyl-CoA => Propanoyl-CoA + Acetyl-CoA. Propanoyl-CoA + Acetyl-CoA <=> CoA + 2-Methylacetoacetyl-CoA (R00927, EC 2.3.1.16). Catalysed by acetyl-CoA acyltransferase: fadA (Pan181_50100).
  Acetyl-CoA <=> Acetoacetyl-CoA. 2 Acetyl-CoA <=> CoA + Acetoacetyl-CoA (R00238, EC 2.3.1.16, 2.3.1.9). Catalysed by acetyl-CoA C-acetyltransferase: bktB (Pan181_30540); acetyl-CoA acyltransferase: fadA.
  2-Methylprop-2-enoyl-CoA => (S)-3-Hydroxyisobutyryl-CoA. 2-Methylprop-2-enoyl-CoA + H2O <=> (S)-3-Hydroxyisobutyryl-CoA (R04224, EC 4.2.1.17). Catalysed by 3-hydroxyacyl-CoA dehydrogenase / enoyl-CoA hydratase / 3-hydroxybutyryl-CoA epimerase / enoyl-CoA isomerase: fadB.
  (S)-Methylmalonate semialdehyde => Methylmalonate. (S)-Methylmalonate semialdehyde + NAD+ + H2O <=> Methylmalonate + NADH + H+ (R03869, EC 1.2.1.3). Catalysed by aldehyde dehydrogenase (NAD+): betB (Pan181_26470).
  3-Methylcrotonyl-CoA <=> 3-Hydroxyisovaleryl-CoA. 3-Hydroxyisovaleryl-CoA <=> 3-Methylcrotonyl-CoA + H2O (R04137, EC 4.2.1.17). Catalysed by 3-hydroxyacyl-CoA dehydrogenase / enoyl-CoA hydratase / 3-hydroxybutyryl-CoA epimerase / enoyl-CoA isomerase: fadB.
  L-Valine <=> 3-Methyl-2-oxobutanoic acid. L-Valine + 2-Oxoglutarate <=> 3-Methyl-2-oxobutanoic acid + L-Glutamate (R01214, EC 2.6.1.42). Catalysed by branched-chain amino acid aminotransferase: ilvE_1, ilvE_2.
  L-Valine <=> 3-Methyl-2-oxobutanoic acid. L-Valine + H2O + NAD+ <=> 3-Methyl-2-oxobutanoic acid + Ammonia + NADH + H+ (R01434, EC 1.4.1.9). Catalysed by leucine dehydrogenase: ldh_1.
  L-Isoleucine <=> (S)-3-Methyl-2-oxopentanoic acid. L-Isoleucine + 2-Oxoglutarate <=> (S)-3-Methyl-2-oxopentanoic acid + L-Glutamate (R02199, EC 2.6.1.42). Catalysed by branched-chain amino acid aminotransferase: ilvE_1, ilvE_2.

The pathway described above: Valine, leucine and isoleucine degradation - Aeoliella mucimassa
KEGG pathway amuc00280
Class: Metabolism > Amino acid metabolism
